Pathway: Benzoate degradation - Burkholderia lata
KEGG pathway bur00362
Organism: Burkholderia lata (Prokaryotes > Bacteria > Betaproteobacteria > Burkholderia)
Genes are placed on KEGG's reference pathway by orthology. The organism may not use every step.
Class: Metabolism > Xenobiotics biodegradation and metabolism

## Catechol meta-cleavage, catechol => acetyl-CoA / 4-methylcatechol => propanoyl-CoA (module M00569, complete in this genome)
Step 1: Catechol => 2-Hydroxymuconate semialdehyde. Catechol + Oxygen <=> 2-Hydroxymuconate semialdehyde (R00816, EC 1.13.11.2). Catalysed by catechol 2,3-dioxygenase: Bcep18194_B2964, Bcep18194_B1182.
Step 2: 2-Hydroxymuconate semialdehyde => 2-Hydroxymuconate. 2-Hydroxymuconate semialdehyde + NAD+ + H2O <=> 2-Hydroxymuconate + NADH + H+ (R02762, EC 1.2.1.85). Catalysed by aminomuconate-semialdehyde/2-hydroxymuconate-6-semialdehyde dehydrogenase: Bcep18194_C7647, Bcep18194_B2962.
Step 3: 2-Hydroxymuconate <=> gamma-Oxalocrotonate (R03966, EC 5.3.2.6). Catalysed by 4-oxalocrotonate tautomerase: Bcep18194_B1138, Bcep18194_B2957, Bcep18194_B2241, Bcep18194_B2498.
Step 4: gamma-Oxalocrotonate => 2-Hydroxy-2,4-pentadienoate. gamma-Oxalocrotonate <=> 2-Hydroxy-2,4-pentadienoate + CO2 (R02602, EC 4.1.1.77). Catalysed by 2-oxo-3-hexenedioate decarboxylase: Bcep18194_C7643, Bcep18194_B2958.
- Alternative to steps 2-4: 2-Hydroxymuconate semialdehyde => 2-Hydroxy-2,4-pentadienoate. 2-Hydroxy-2,4-pentadienoate + Formate <=> 2-Hydroxymuconate semialdehyde + H2O (R02604, EC 3.7.1.9). Catalysed by 2-hydroxymuconate-semialdehyde hydrolase: Bcep18194_B2956, Bcep18194_B1183.
Step 5: 2-Hydroxy-2,4-pentadienoate => 4-Hydroxy-2-oxopentanoate. 2-Hydroxy-2,4-pentadienoate + H2O <=> 4-Hydroxy-2-oxopentanoate (R02601, EC 4.2.1.80). Catalysed by 2-keto-4-pentenoate hydratase: Bcep18194_B1186, Bcep18194_C7646, Bcep18194_B3024; 2-oxopent-4-enoate/cis-2-oxohex-4-enoate hydratase: Bcep18194_B1459, Bcep18194_B2961.
Step 6: 4-Hydroxy-2-oxopentanoate => Pyruvate + Acetaldehyde. Acetaldehyde + Pyruvate <=> 4-Hydroxy-2-oxopentanoate (R00750, EC 4.1.3.39). Catalysed by 4-hydroxy 2-oxovalerate aldolase: Bcep18194_B1188, Bcep18194_C7644; 4-hydroxy-2-oxovalerate/4-hydroxy-2-oxohexanoate aldolase: Bcep18194_B2959, Bcep18194_B1457.
Step 7: Acetaldehyde <=> Acetyl-CoA. Acetaldehyde + CoA + NAD+ <=> Acetyl-CoA + NADH + H+ (R00228, EC 1.2.1.10). Catalysed by acetaldehyde dehydrogenase: Bcep18194_B1187, Bcep18194_C7645; acetaldehyde/propanal dehydrogenase: Bcep18194_B1458, Bcep18194_B2960.
Step 8: New starting compound: 4-Methylcatechol => 2-Hydroxy-5-methyl-cis,cis-muconic semialdehyde. 4-Methylcatechol + Oxygen <=> 2-Hydroxy-5-methyl-cis,cis-muconic semialdehyde (R05295, EC 1.13.11.2). Catalysed by catechol 2,3-dioxygenase: Bcep18194_B2964, Bcep18194_B1182.
Step 9: 2-Hydroxy-5-methyl-cis,cis-muconic semialdehyde => 2-Hydroxy-5-methyl-cis,cis-muconate. 2-Hydroxy-5-methyl-cis,cis-muconic semialdehyde + NAD+ + H2O <=> 2-Hydroxy-5-methyl-cis,cis-muconate + NADH + H+ (R05353, EC 1.2.1.85). Catalysed by aminomuconate-semialdehyde/2-hydroxymuconate-6-semialdehyde dehydrogenase: Bcep18194_C7647, Bcep18194_B2962.
Step 10: 2-Hydroxy-5-methyl-cis,cis-muconate <=> 2-Oxo-5-methyl-cis-muconate (R05389, EC 5.3.2.6). Catalysed by 4-oxalocrotonate tautomerase: Bcep18194_B1138, Bcep18194_B2957, Bcep18194_B2241, Bcep18194_B2498.
Step 11: 2-Oxo-5-methyl-cis-muconate => 2-Hydroxy-cis-hex-2,4-dienoate. 2-Oxo-5-methyl-cis-muconate <=> 2-Hydroxy-cis-hex-2,4-dienoate + CO2 (R05374, EC 4.1.1.77). Catalysed by 2-oxo-3-hexenedioate decarboxylase: Bcep18194_C7643, Bcep18194_B2958.
- Alternative to steps 9-11: 2-Hydroxy-5-methyl-cis,cis-muconic semialdehyde => 2-Hydroxy-cis-hex-2,4-dienoate. 2-Hydroxy-5-methyl-cis,cis-muconic semialdehyde + H2O <=> Formate + 2-Hydroxy-cis-hex-2,4-dienoate (R05865, EC 3.7.1.9). Catalysed by 2-hydroxymuconate-semialdehyde hydrolase: Bcep18194_B2956, Bcep18194_B1183.
Step 12: 2-Hydroxy-cis-hex-2,4-dienoate => 4-Hydroxy-2-oxohexanoic acid. 2-Hydroxy-cis-hex-2,4-dienoate + H2O <=> 4-Hydroxy-2-oxohexanoic acid (R05864, EC 4.2.1.132). Catalysed by 2-oxopent-4-enoate/cis-2-oxohex-4-enoate hydratase: Bcep18194_B1459, Bcep18194_B2961.
Step 13: 4-Hydroxy-2-oxohexanoic acid => Pyruvate + Propanal. Propanal + Pyruvate <=> 4-Hydroxy-2-oxohexanoic acid (R05298, EC 4.1.3.43). Catalysed by 4-hydroxy-2-oxovalerate/4-hydroxy-2-oxohexanoate aldolase: Bcep18194_B2959, Bcep18194_B1457.
Step 14: Propanal => Propanoyl-CoA. Propanal + NAD+ + CoA <=> Propanoyl-CoA + NADH + H+ (R09097, EC 1.2.1.87). Catalysed by acetaldehyde/propanal dehydrogenase: Bcep18194_B1458, Bcep18194_B2960.

## Catechol ortho-cleavage, catechol => 3-oxoadipate (module M00568, complete in this genome)
Step 1: Catechol => cis,cis-Muconate. Catechol + Oxygen <=> cis,cis-Muconate (R00817, EC 1.13.11.1). Catalysed by catechol 1,2-dioxygenase: Bcep18194_C7045, Bcep18194_B2329.
Step 2: cis,cis-Muconate <=> (S)-5-Oxo-2,5-dihydrofuran-2-acetate (R06989, EC 5.5.1.1). Catalysed by muconate cycloisomerase: Bcep18194_B2328, Bcep18194_C7044.
Step 3: (S)-5-Oxo-2,5-dihydrofuran-2-acetate <=> 2-Oxo-2,3-dihydrofuran-5-acetate (R06990, EC 5.3.3.4). Catalysed by muconolactone D-isomerase: Bcep18194_B2330.
Step 4: 2-Oxo-2,3-dihydrofuran-5-acetate => 3-Oxoadipate. 2-Oxo-2,3-dihydrofuran-5-acetate + H2O <=> 3-Oxoadipate (R02991, EC 3.1.1.24). Catalysed by 3-oxoadipate enol-lactonase: Bcep18194_B3126.

## Benzene degradation, benzene => catechol (module M00548, complete in this genome)
Step 1: Benzene => Phenol. Benzene + Oxygen + NADH + H+ <=> Phenol + NAD+ + H2O (R10042, EC 1.14.13.244). Catalysed by phenol/toluene 2-monooxygenase (NADH) P3/A3: Bcep18194_B2968; phenol/toluene 2-monooxygenase (NADH) P1/A1: Bcep18194_B2970; phenol/toluene 2-monooxygenase (NADH) P2/A2: Bcep18194_B2969; phenol/toluene 2-monooxygenase (NADH) P4/A4: Bcep18194_B2967; phenol/toluene 2-monooxygenase (NADH) P5/A5: Bcep18194_B2966; phenol/toluene 2-monooxygenase (NADH) P0/A0: Bcep18194_B2971.
Step 2: Phenol => Catechol. Phenol + Oxygen + NADH + H+ <=> Catechol + NAD+ + H2O (R10043, EC 1.14.13.244). Catalysed by phenol/toluene 2-monooxygenase (NADH) P3/A3: Bcep18194_B2968; phenol/toluene 2-monooxygenase (NADH) P1/A1: Bcep18194_B2970; phenol/toluene 2-monooxygenase (NADH) P2/A2: Bcep18194_B2969; phenol/toluene 2-monooxygenase (NADH) P4/A4: Bcep18194_B2967; phenol/toluene 2-monooxygenase (NADH) P5/A5: Bcep18194_B2966; phenol/toluene 2-monooxygenase (NADH) P0/A0: Bcep18194_B2971.

## Further reactions
- 2-Hydroxycyclohexane-1-carbonyl-CoA => 2-Oxocyclohexane-1-carbonyl-CoA. 2-Hydroxycyclohexane-1-carbonyl-CoA + NAD+ <=> 2-Oxocyclohexane-1-carbonyl-CoA + NADH + H+ (R05582, EC 1.1.1.-). Catalysed by 2-hydroxycyclohexanecarboxyl-CoA dehydrogenase: Bcep18194_C7115, Bcep18194_C7276.
- Cyclohexane-1-carboxylate => trans-4-Hydroxycyclohexanecarboxylate. Cyclohexane-1-carboxylate + 2 Reduced ferredoxin + Oxygen + 2 H+ <=> trans-4-Hydroxycyclohexanecarboxylate + 2 Oxidized ferredoxin + H2O (R13327, EC 1.14.15.40). Catalysed by 3-phenylpropionate/trans-cinnamate dioxygenase ferredoxin reductase component: Bcep18194_A6008, Bcep18194_B1115; ferredoxin, 2Fe-2S: Bcep18194_A5427.
- Benzene-1,2,4-triol => 3-Hydroxy-cis,cis-muconate. Benzene-1,2,4-triol + Oxygen <=> 3-Hydroxy-cis,cis-muconate (R04061, EC 1.13.11.37). Catalysed by hydroxyquinol 1,2-dioxygenase: Bcep18194_A4486.
- 2-Maleylacetate => 3-Oxoadipate. 3-Oxoadipate + NAD+ <=> 2-Maleylacetate + NADH + H+ (R02988, EC 1.3.1.32). Catalysed by maleylacetate reductase: Bcep18194_B2737, Bcep18194_A4484.
- 3-Oxoadipate => 3-Oxoadipyl-CoA. Succinyl-CoA + 3-Oxoadipate <=> Succinate + 3-Oxoadipyl-CoA (R02990, EC 2.8.3.6). Catalysed by 3-oxoadipate CoA-transferase, alpha subunit: Bcep18194_B3129; 3-oxoadipate CoA-transferase, beta subunit: Bcep18194_B3128.
- 3-Oxoadipyl-CoA => Succinyl-CoA + Acetyl-CoA. Succinyl-CoA + Acetyl-CoA <=> CoA + 3-Oxoadipyl-CoA (R00829, EC 2.3.1.16, 2.3.1.174). Catalysed by acetyl-CoA acyltransferase: Bcep18194_A6046, Bcep18194_C7118; 3-oxoadipyl-CoA thiolase: Bcep18194_A3629, Bcep18194_B0263.
- 2-Maleylacetate => 3-Oxoadipate. 3-Oxoadipate + NADP+ <=> 2-Maleylacetate + NADPH + H+ (R02989, EC 1.3.1.32). Catalysed by maleylacetate reductase: Bcep18194_B2737, Bcep18194_A4484.
- 3,4-Dihydroxybenzoate => 3-Carboxy-cis,cis-muconate. 3,4-Dihydroxybenzoate + Oxygen <=> 3-Carboxy-cis,cis-muconate (R01631, EC 1.13.11.3). Catalysed by protocatechuate 3,4-dioxygenase, alpha subunit: Bcep18194_B1860; protocatechuate 3,4-dioxygenase, beta subunit: Bcep18194_B1859.
- 3-Carboxy-cis,cis-muconate => 2-Carboxy-2,5-dihydro-5-oxofuran-2-acetate. 2-Carboxy-2,5-dihydro-5-oxofuran-2-acetate <=> 3-Carboxy-cis,cis-muconate (R03307, EC 5.5.1.2). Catalysed by 3-carboxy-cis,cis-muconate cycloisomerase: Bcep18194_B3127.
- 2-Carboxy-2,5-dihydro-5-oxofuran-2-acetate <=> 2-Oxo-2,3-dihydrofuran-5-acetate. 2-Carboxy-2,5-dihydro-5-oxofuran-2-acetate <=> 2-Oxo-2,3-dihydrofuran-5-acetate + CO2 (R03470, EC 4.1.1.44). Catalysed by 4-carboxymuconolactone decarboxylase: Bcep18194_B3125, Bcep18194_B1956, Bcep18194_A5144, Bcep18194_B2446, Bcep18194_B0521.
- Parapyruvate => Pyruvate. Parapyruvate <=> 2 Pyruvate (R00008, EC 4.1.3.17). Catalysed by 4-hydroxy-4-methyl-2-oxoglutarate aldolase: Bcep18194_C7569.
- 4-Hydroxybenzoate <=> 3,4-Dihydroxybenzoate. 4-Hydroxybenzoate + Oxygen + NADPH + H+ <=> 3,4-Dihydroxybenzoate + NADP+ + H2O (R01298, EC 1.14.13.2). Catalysed by p-hydroxybenzoate 3-monooxygenase: Bcep18194_B3130.
- 4-Hydroxybenzoyl-CoA => 4-Hydroxybenzoate. 4-Hydroxybenzoyl-CoA + H2O <=> 4-Hydroxybenzoate + CoA (R01301, EC 3.1.2.23). Catalysed by 4-hydroxybenzoyl-CoA thioesterase: Bcep18194_A4902.
- 3-Hydroxypimeloyl-CoA => 3-Oxopimeloyl-CoA. 3-Hydroxypimeloyl-CoA + NAD+ <=> 3-Oxopimeloyl-CoA + NADH + H+ (R05305, EC 1.1.1.35). Catalysed by 3-hydroxyacyl-CoA dehydrogenase / enoyl-CoA hydratase / 3-hydroxybutyryl-CoA epimerase: Bcep18194_C7186; 3-hydroxyacyl-CoA dehydrogenase: Bcep18194_A5207, Bcep18194_A6047, Bcep18194_A6221.
- 3-Oxopimeloyl-CoA => Glutaryl-CoA. 3-Oxopimeloyl-CoA + CoA <=> Glutaryl-CoA + Acetyl-CoA (R05586, EC 2.3.1.16). Catalysed by acetyl-CoA acyltransferase: Bcep18194_A6046, Bcep18194_C7118.
- Glutaryl-CoA => Crotonoyl-CoA. Glutaryl-CoA + Electron-transferring flavoprotein <=> Crotonoyl-CoA + Reduced electron-transferring flavoprotein + CO2 (R02488, EC 1.3.8.6). Catalysed by glutaryl-CoA dehydrogenase: Bcep18194_B1396, Bcep18194_A3906.
- Crotonoyl-CoA => (S)-3-Hydroxybutanoyl-CoA. (S)-3-Hydroxybutanoyl-CoA <=> Crotonoyl-CoA + H2O (R03026, EC 4.2.1.17). Catalysed by enoyl-CoA hydratase: Bcep18194_A3631; 3-hydroxyacyl-CoA dehydrogenase / enoyl-CoA hydratase / 3-hydroxybutyryl-CoA epimerase: Bcep18194_C7186.
- (S)-3-Hydroxybutanoyl-CoA => Acetoacetyl-CoA. (S)-3-Hydroxybutanoyl-CoA + NADP+ <=> Acetoacetyl-CoA + NADPH + H+ (R01976, EC 1.1.1.157). Catalysed by 3-hydroxybutyryl-CoA dehydrogenase: Bcep18194_B1317, Bcep18194_B2488, Bcep18194_C6875.
- Acetoacetyl-CoA => Acetyl-CoA. 2 Acetyl-CoA <=> CoA + Acetoacetyl-CoA (R00238, EC 2.3.1.16, 2.3.1.9). Catalysed by acetyl-CoA C-acetyltransferase: Bcep18194_C7185, Bcep18194_C6652, Bcep18194_C6874, Bcep18194_C7332, Bcep18194_C7151, Bcep18194_B1439, Bcep18194_A6102, Bcep18194_A5080, Bcep18194_A5091, Bcep18194_A5205, Bcep18194_C7559, Bcep18194_B3098, Bcep18194_B1445; acetyl-CoA acyltransferase: Bcep18194_A6046, Bcep18194_C7118.
- 3-Hydroxybenzoate => 2,5-Dihydroxybenzoate. 3-Hydroxybenzoate + Oxygen + NADH + H+ <=> 2,5-Dihydroxybenzoate + NAD+ + H2O (R02589, EC 1.14.13.24). Catalysed by 3-hydroxybenzoate 6-monooxygenase: Bcep18194_B1886.
- (1E)-4-Oxobut-1-ene-1,2,4-tricarboxylate => 4-Carboxy-4-hydroxy-2-oxoadipate. 4-Carboxy-4-hydroxy-2-oxoadipate <=> (1E)-4-Oxobut-1-ene-1,2,4-tricarboxylate + H2O (R04478, EC 4.2.1.83). Catalysed by 4-oxalmesaconate hydratase: Bcep18194_C7570.
- 4-Carboxy-4-hydroxy-2-oxoadipate <=> Oxaloacetate + Pyruvate (R00350, EC 4.1.3.17). Catalysed by 4-hydroxy-4-methyl-2-oxoglutarate aldolase: Bcep18194_C7569.
- 3-Sulfocatechol => 2-Hydroxymuconate. 3-Sulfocatechol + Oxygen + H2O <=> 2-Hydroxymuconate + Sulfite (R07795, EC 1.13.11.2). Catalysed by catechol 2,3-dioxygenase: Bcep18194_B2964, Bcep18194_B1182.
- Benzoate => (1R,6S)-1,6-Dihydroxycyclohexa-2,4-diene-1-carboxylate. Benzoate + NADH + H+ + Oxygen <=> (1R,6S)-1,6-Dihydroxycyclohexa-2,4-diene-1-carboxylate + NAD+ (R05621, EC 1.14.12.10). Catalysed by benzoate/toluate 1,2-dioxygenase subunit alpha: Bcep18194_C7046; benzoate/toluate 1,2-dioxygenase subunit beta: Bcep18194_C7047; benzoate/toluate 1,2-dioxygenase reductase component: Bcep18194_C7048.
- (1R,6S)-1,6-Dihydroxycyclohexa-2,4-diene-1-carboxylate => Catechol. (1R,6S)-1,6-Dihydroxycyclohexa-2,4-diene-1-carboxylate + NAD+ <=> Catechol + NADH + CO2 + H+ (R00813, EC 1.3.1.25). Catalysed by dihydroxycyclohexadiene carboxylate dehydrogenase: Bcep18194_C7049.
- Benzoate => (1R,6S)-1,6-Dihydroxycyclohexa-2,4-diene-1-carboxylate. Benzoate + NADPH + H+ + Oxygen <=> (1R,6S)-1,6-Dihydroxycyclohexa-2,4-diene-1-carboxylate + NADP+ (R05622, EC 1.14.12.10). Catalysed by benzoate/toluate 1,2-dioxygenase subunit alpha: Bcep18194_C7046; benzoate/toluate 1,2-dioxygenase subunit beta: Bcep18194_C7047; benzoate/toluate 1,2-dioxygenase reductase component: Bcep18194_C7048.
- 2,6-Dihydroxybenzoate => Resorcinol. 2,6-Dihydroxybenzoate <=> Resorcinol + CO2 (R11353, EC 4.1.1.103). Catalysed by gamma-resorcylate decarboxylase: Bcep18194_B0258, Bcep18194_B3061.

## Compounds on the reference map, across all species
Pyruvate; Acetyl-CoA; Oxaloacetate; Acetaldehyde; Catechol; Succinyl-CoA; Phenol; 4-Hydroxybenzoate; Benzoate; 2,3-Dihydroxybenzoate; 3,4-Dihydroxybenzoate; Acetoacetyl-CoA; Benzoyl-CoA; Glutaryl-CoA; Hydroquinone; 3-Hydroxybenzoate; 2-Hydroxy-2,4-pentadienoate; 2,5-Dihydroxybenzoate; 2-Hydroxymuconate semialdehyde; 3-Oxoadipate; Crotonoyl-CoA; Pimeloyl-CoA; (S)-3-Hydroxybutanoyl-CoA; 3-Carboxy-cis,cis-muconate; 2-Carboxy-2,5-dihydro-5-oxofuran-2-acetate; Benzene; Resorcinol; 2-Maleylacetate; 3-Oxoadipyl-CoA; Glutaconyl-1-CoA; cis,cis-Muconate; 2-Hydroxymuconate; 4-Methoxybenzoate; Benzene-1,2,4-triol; 4-Hydroxybenzoyl-CoA; gamma-Oxalocrotonate; 2-Oxo-2,3-dihydrofuran-5-acetate; 4-Hydroxy-2-oxopentanoate; 2-Pyrone-4,6-dicarboxylate; 3-Hydroxy-cis,cis-muconate; 4-Oxocyclohexanecarboxylate; cis-1,2-Dihydrobenzene-1,2-diol; 4-Carboxy-4-hydroxy-2-oxoadipate; (1E,3E)-4-Hydroxybuta-1,3-diene-1,2,4-tricarboxylate; trans-4-Hydroxycyclohexanecarboxylate; (1E)-4-Oxobut-1-ene-1,2,4-tricarboxylate; 3-Carboxy-2-hydroxymuconate semialdehyde; 4-Carboxy-2-hydroxymuconate semialdehyde; 3-Carboxy-2,5-dihydro-5-oxofuran-2-acetate; 2-Hydroxy-2-hydropyrone-4,6-dicarboxylate; Parapyruvate; 4-Methylene-2-oxoglutarate; (1R,6S)-1,6-Dihydroxycyclohexa-2,4-diene-1-carboxylate; Cyclohexa-1,5-diene-1-carbonyl-CoA; 2-Aminobenzenesulfonate; 3-Sulfocatechol; 3-Hydroxypimeloyl-CoA; 3-Oxopimeloyl-CoA; 6-Carboxyhex-2-enoyl-CoA; 6-Hydroxycyclohex-1-ene-1-carbonyl-CoA; Cyclohexa-2,5-diene-1-carbonyl-CoA; Cyclohexa-1,4-diene-1-carbonyl-CoA; Cyclohex-1-ene-1-carbonyl-CoA; 2-Hydroxycyclohexane-1-carbonyl-CoA; 2-Oxocyclohexane-1-carbonyl-CoA; 6-Oxocyclohex-1-ene-1-carbonyl-CoA; Cyclohexane-1-carboxylate; Cyclohexane-1-carbonyl-CoA; 5-Carboxy-2-pentenoyl-CoA; (S)-5-Oxo-2,5-dihydrofuran-2-acetate; 3,4-Didehydroadipyl-CoA; 3,4-Didehydroadipyl-CoA semialdehyde; 2,3-Epoxy-2,3-dihydrobenzoyl-CoA; 2,6-Dihydroxybenzoate; cis-4-Hydroxycyclohexane-1-carboxylate; 4-Oxocyclohex-2-ene-1-carboxylate; 4-Oxocyclohex-2,5-dienecarboxylate

## Modules complete in this genome
- Benzene degradation, benzene => catechol (M00548)
- Benzoate degradation, benzoate => catechol / methylbenzoate => methylcatechol (M00551)
- Catechol ortho-cleavage, catechol => 3-oxoadipate (M00568)
- Catechol meta-cleavage, catechol => acetyl-CoA / 4-methylcatechol => propanoyl-CoA (M00569)

## Related pathways
- Glycolysis / Gluconeogenesis; Citrate cycle (TCA cycle); Tyrosine metabolism; Phenylalanine metabolism; Chlorocyclohexane and chlorobenzene degradation; Aminobenzoate degradation; Folate biosynthesis
